L-lysine biosynthesis via DAP pathway in Aerococcus viridans

Class: Amino-acid biosynthesis. Proteins placed by automatic annotation (unreviewed entries).

Sub-pathway: (S)-tetrahydrodipicolinate from L-aspartate
Step 1 of 4: aspartate kinase (EC 2.7.2.4). Genes: CJ191_06035 (A0A2N6UD89)
  L-aspartate + ATP = 4-phospho-L-aspartate + ADP [RHEA:23776]
Step 2 of 4: aspartate-semialdehyde dehydrogenase (EC 1.2.1.11). Genes: asd (CJ191_02095, A0A2N6UFU0)
  L-aspartate 4-semialdehyde + phosphate + NADP(+) = 4-phospho-L-aspartate + NADPH + H(+) [RHEA:24284]
Step 3 of 4: 4-hydroxy-tetrahydrodipicolinate synthase (EC 4.3.3.7). Genes: dapA (CJ191_05225, A0A2N6UDU0)
  L-aspartate 4-semialdehyde + pyruvate = (2S,4S)-4-hydroxy-2,3,4,5-tetrahydrodipicolinate + H2O + H(+) [RHEA:34171]
Step 4 of 4: 4-hydroxy-tetrahydrodipicolinate reductase (EC 1.17.1.8). Genes: dapB (CJ191_02880, A0A2N6UES5)
  (S)-2,3,4,5-tetrahydrodipicolinate + NADP(+) + H2O = (2S,4S)-4-hydroxy-2,3,4,5-tetrahydrodipicolinate + NADPH + H(+) [RHEA:35331]
  (S)-2,3,4,5-tetrahydrodipicolinate + NAD(+) + H2O = (2S,4S)-4-hydroxy-2,3,4,5-tetrahydrodipicolinate + NADH + H(+) [RHEA:35323]

Sub-pathway: LL-2,6-diaminopimelate from (S)-tetrahydrodipicolinate (aminotransferase route)
Step 1 of 1: LL-diaminopimelate aminotransferase (EC 2.6.1.83). Genes: CJ191_04855 (A0A2N6UE10)
  (2S,6S)-2,6-diaminopimelate + 2-oxoglutarate = (S)-2,3,4,5-tetrahydrodipicolinate + L-glutamate + H2O + H(+) [RHEA:23988]

Sub-pathway: LL-2,6-diaminopimelate from (S)-tetrahydrodipicolinate (succinylase route)
Step 3 of 3: succinyl-diaminopimelate desuccinylase (EC 3.5.1.18). Genes: CJ191_06455 (A0A2N6UD20), CJ191_06200 (A0A2N6UDC8), CJ191_04180 (A0A2N6UEK4)
  N-succinyl-(2S,6S)-2,6-diaminopimelate + H2O = (2S,6S)-2,6-diaminopimelate + succinate [RHEA:22608]
